Organism: Prunus mume
Source: PlantRegMap (part 4 of 4)
Method: promoter scan with the factor's binding motif, no further support

Genes with the motif in their promoter, continued:
LOC103329063, LOC103329226, LOC103330533, LOC103337972, LOC103333679, LOC103339440, LOC103338685, LOC103343736, LOC103336476, LOC103330083, LOC107880447, LOC103322808, LOC103322745, LOC103327451, LOC103327602, LOC107881167, LOC103319981, LOC103320152, LOC103334388, LOC103319434, LOC103320863, LOC107882049, LOC103341250, LOC103341428, LOC103321138,
LOC103321618, LOC103334422, LOC103329113, LOC103335920, LOC103340814, LOC103333432, LOC103323284, LOC103339932, LOC103336250, LOC103338732, LOC103335199, LOC103330005, LOC103339884, LOC103334145, LOC103340324, LOC103318678, LOC107880160, LOC103344605, TRNAY-GUA, LOC103330666, LOC103323536, LOC103320111, LOC103325842, LOC103340788, LOC103329512,
LOC103335820, LOC103325279, LOC103322163, LOC103336069, LOC103326227, LOC103339032, LOC103324815, LOC103344130, LOC103332039, LOC103319855, LOC103328028, LOC103335419, LOC103337069, LOC103342439, LOC103331072, LOC103323164, LOC103329133, LOC103329858, LOC103338887, LOC103319598, LOC103324858, LOC103318752, LOC103329542, LOC103338217, LOC103334591,
LOC103338277, LOC103327882, LOC107880561, LOC103335073, LOC103319678, LOC103323277, LOC103320087, LOC103330584, LOC103322479, LOC103325165, LOC103331840, LOC103341084, LOC103323494, LOC103340790, LOC103320766, LOC103339127, LOC103320519, LOC103320621, LOC103335756, LOC103330637, LOC103334119, LOC103337006, LOC103330935, LOC103342615, LOC103342791,
LOC103331650, LOC103336117, LOC103333599, LOC103340245, LOC103334862, LOC103344349, LOC103337774, LOC103339584, LOC103321677, LOC103331340, LOC107880926, LOC103325861, LOC103323917, rps8, LOC103330734, LOC103329228, LOC103341607, LOC103332632, LOC103333342, LOC103331952, LOC103318908, LOC103330508, LOC103323592, LOC103322632, LOC103320945,
LOC103332884, LOC103329420, LOC103337487, LOC107880343, LOC103335376, LOC103319731, LOC103331371, LOC103326626, LOC103322148, LOC103321409, LOC103335548, LOC103344189, LOC103330127, LOC103341550, LOC103320175, LOC103325056, LOC103330617, LOC103325680, LOC103324514, LOC103325866, LOC103330980, LOC103332196, LOC103326856, LOC103320950, LOC103342582,
LOC107880822, LOC103342105, LOC103337254, LOC103324459, LOC103332343, LOC103342892, LOC103322211, LOC103338244, LOC103340486, LOC103340382, LOC103339086, LOC103335649, LOC103324481, LOC103334691, LOC103342424, LOC103335648, LOC103328967, LOC103341503, LOC103326467, LOC103339552, LOC103336717, LOC103336442, LOC103341645, LOC103341543, LOC103322651,
LOC103342964, LOC107881588, LOC103319136, LOC103340792, LOC103323200, LOC103324716, LOC103325380, LOC103333482, LOC103344713, LOC103342999, LOC103325798, LOC103326296, LOC103333182, LOC103325335, LOC103329006, LOC103334872, LOC103338349, LOC103319686, LOC103334269, LOC103324394, LOC103341954, LOC103325290, LOC103332583, LOC103333713, LOC103321267,
LOC103332611, LOC103322688, LOC103319196, LOC103322136, LOC103329814, LOC103324546, LOC103335361, LOC103324508, LOC103321891, LOC103339180, LOC103330561, LOC103322955, LOC103333637, LOC103338375, LOC103330729, LOC103332529, LOC107881218, LOC103330652, LOC103329640, LOC103339035, LOC103342796, LOC103342718, LOC103341928, LOC103322230, LOC103333053,
LOC103325060, LOC103322050, LOC103333488, LOC103335992, LOC103322460, LOC103320700, LOC103325509, LOC103327637, LOC103327431, LOC107881192, LOC103320510, LOC103318820, LOC103320952, LOC103339239, LOC103320048, LOC103318566, LOC103334711, LOC103340951, LOC103340673, LOC103338338, LOC103342557, LOC103337170, LOC103319759, LOC103339358, LOC103320870,
LOC107881407, LOC103336898, LOC103333502, LOC103337154, LOC103328952, LOC103336319, LOC103320878, LOC103322677, LOC103332065, LOC107881384, LOC103330251, LOC103334926, LOC103331146, LOC107881150, LOC103321830, LOC103327000, LOC103325717, LOC103343099, LOC103331391, LOC103319150, LOC103339634, LOC103330983, LOC107881335, LOC103320386, LOC103319348,
LOC103338039, LOC103331778, LOC107881077, LOC103320557, LOC103324314, LOC103328307, LOC103330162, LOC103319283, LOC103327900, LOC103338646, LOC103337633, LOC103328799, LOC103339795, LOC103324141, LOC103342230, LOC103342393, LOC103341766, LOC103319205, LOC103326925, LOC103341189, LOC103329717, LOC103330352, LOC103342986, LOC103323747, LOC103344010,
LOC103339813, LOC103344695, LOC103323041, LOC103327399, LOC103343252, LOC103337598, LOC103339246, LOC103325979, LOC103335645, LOC103328460, LOC103333307, LOC103327849, LOC103333455, LOC103327848, LOC103343268, LOC103320944, LOC103333953, LOC103338126, LOC103333923, LOC103328527, LOC103323965, LOC103338435, LOC103321288, LOC107880117, LOC103323312,
LOC103336376, LOC103343291, LOC103337449, LOC103326894, LOC103321879, LOC103344184, LOC103335646, LOC103322526, LOC103322906, LOC103326375, LOC103342772, LOC103338588, LOC103324959, LOC103321607, LOC103327679, LOC103341138, LOC103334332, LOC103337719, LOC103319383, LOC103340063, LOC103326828, LOC103324160, LOC103325723, LOC103341908, LOC103338389,
LOC103328987, LOC103340972, LOC103338677, LOC103335579, LOC103324133, LOC103330886, LOC103328988, LOC107881178, LOC103318819, LOC103340651, LOC103343307, LOC103321208, TRNAV-AAC, LOC103329052, LOC103324510, LOC103341230, LOC103339022, LOC103342622, LOC103333927, LOC103343778, LOC103329598, LOC103318665, LOC103319905, LOC103343171, LOC103327536,
LOC103326676, LOC103332468, LOC103330505, LOC103336454, LOC103340877, LOC103336253, LOC103334869, LOC103330981, LOC103334652, LOC103339030, LOC103334923, LOC103343887, LOC103328450, LOC103332035, LOC103339767, LOC103327369, LOC107881190, LOC103339363, LOC103329242, LOC107881462, LOC103337995, LOC103341509, LOC103331999, LOC103330930, LOC103341656,
LOC103321859, LOC103322612, LOC103335916, LOC103340628, LOC103337105, LOC103327331, LOC103340699, LOC103339111, LOC103334392, LOC103330337, LOC103324006, LOC103333841, LOC103333127, LOC103330896, LOC103327525, LOC103323248, LOC103342459, LOC103341559, LOC103339058, LOC103322068, LOC103334431, LOC103323221, LOC103331127, LOC103325275, LOC103321659,
LOC103341561, LOC103336781, LOC103329504, LOC103340957, LOC103340355, LOC103319421, LOC103321987, LOC103326462, LOC103324601, LOC103318646, LOC103320372, LOC103330772, LOC103336045, LOC103337393, LOC103329833, LOC103337644, LOC103336669, LOC103331208, LOC103336917, LOC103341258, LOC103328617, LOC103318605, LOC103325111, LOC103321482, LOC103327588,
LOC103326974, LOC103344556, LOC103324560, LOC103344314, LOC107880452, LOC103325908, LOC103336392, LOC103336773, LOC103325936, LOC103335350, LOC103326349, LOC103332677, LOC103338150, LOC103324109, LOC103343713, LOC103334250, LOC103326683, LOC103324608, LOC103342068, LOC103321107, LOC103333475, LOC103325926, LOC103335269, LOC103337971, LOC103323578,
LOC103318981, LOC103320306, LOC103328404, LOC103319464, LOC103334413, LOC103318995, LOC103326948, LOC103321728, LOC103338938, LOC103324640, LOC103344111, LOC103324631, LOC103335995, LOC103337046, LOC103336122, LOC103320192, LOC103320861, LOC103344256, LOC103324982, LOC103333356, TRNAE-UUC, LOC103337259, LOC103324852, LOC103343717, LOC103340820,
LOC103319789, LOC103327488, LOC107881738, LOC103333532, LOC103321243, LOC103326433, LOC103318738, LOC103329657, LOC103337481, LOC107881455, LOC103326424, LOC103323548, LOC103341384, LOC103328927, LOC103343642, LOC103334436, LOC103321645, LOC103324299, LOC103339911, LOC103333595, LOC103330459, LOC103338016, LOC103323804, LOC103336395, LOC103322860,
LOC107881938, LOC103319245, LOC103339521, LOC103320813, LOC103331623, LOC103341018, LOC103339738, LOC103328608, LOC103342561, LOC103333287, LOC103337617, LOC103340796, LOC103332241, LOC103332575, LOC103327634, LOC103337686, LOC103329599, LOC103326897, LOC107881698, LOC103333831, LOC103326930, LOC103323004, LOC103339648, LOC103326086, LOC103328692,
LOC103323114, LOC103334374, LOC103329373, LOC103339302, LOC103322175, LOC103325109, LOC103342129, LOC103328452, LOC103328961, LOC103322657, LOC103344033, LOC103329084, LOC103329682, LOC107881137, LOC103323199, LOC103330502, LOC103331697, LOC103337159, LOC103335311, LOC103328984, LOC103338504, LOC103336432, LOC103340750, LOC103332344, LOC103328523,
LOC103331283, LOC103326796, LOC103343120, LOC103339084, LOC103327032, LOC103320831, LOC103326100, LOC103335048, LOC103319326, LOC103338501, LOC107880913, LOC103332106, LOC103320076, LOC103337078, LOC103321062, LOC103333995, LOC103338044, LOC103321573, LOC103342216, LOC103342846, LOC103327347, LOC103334964, LOC103320829, LOC103332236, LOC103338681,
LOC103329432, LOC103340100, LOC103328844, LOC103330535, LOC103338136, LOC103332534, LOC107880466, LOC103340621, LOC103326905, LOC103338264, LOC103330445, LOC103318567, LOC103321921, LOC103333787, LOC103330933, LOC103341820, LOC103340462, LOC103329235, LOC103342901, LOC103342325, LOC103324741, LOC103337421, LOC103319742, LOC103327510, LOC103322695,
LOC103318748, LOC103324334, LOC107881341, LOC103319630, LOC103323144, LOC103342755, LOC103331589, LOC103343844, LOC103333081, LOC103336882, LOC103327385, LOC103337033, LOC103323525, LOC103330809, LOC103333472, LOC103331314, LOC103321657, LOC103319615, LOC103337065, LOC103341434, LOC103329377, LOC103336158, LOC103338256, LOC103328027, LOC103330609,
LOC103330085, LOC103330474, LOC103334278, LOC103327816, LOC103325560, LOC103325464, LOC103330029, LOC107880255, LOC103319946, LOC103322020, LOC103324457, LOC103335059, LOC103336681, LOC103339742, LOC103332733, LOC103326934, LOC103320217, LOC103320477, LOC103328261, LOC103339977, LOC103333306, LOC103327293, LOC103344100, LOC103327680, LOC107881726,
LOC103319142, LOC103319836, LOC103320823, LOC103337490, LOC103336530, LOC107881206, LOC103339630, LOC103334863, LOC103335893, LOC103330190, LOC103333801, LOC103328244, LOC103343473, LOC103325263, LOC103335582, LOC103336794, LOC103322623, LOC103332926, LOC103338579, LOC103331638, LOC103336057, LOC103328615, LOC103319881, LOC103336730, LOC103334447,
LOC103322848, LOC103329340, LOC103342747, LOC103337196, LOC103325878, LOC107881395, LOC103336883, LOC103330365, LOC103326088, LOC103329595, LOC103332439, LOC103329816, LOC103332525, LOC103339572, LOC103333660, LOC103341233, LOC103327050, LOC103328001, LOC103342995, LOC107881587, LOC103330075, LOC103341238, LOC103323573, LOC103330650, LOC103335760,
LOC103322879, LOC103339565, LOC103343273, LOC107881606, LOC103319739, LOC103325440, LOC103328958, LOC103319098, LOC103322851, LOC103333304, LOC103342767, LOC103327857, LOC103328147, LOC103342831, LOC103342501, LOC103319614, LOC103330341, LOC103330577, LOC103335896, LOC103336592, LOC103341540, LOC103329043, LOC103334035, LOC103340886, LOC103329973,
LOC103342132, LOC103323944, LOC107880106, LOC103343926, LOC103319810, LOC103338770, LOC103335914, LOC103341368, LOC103339291, LOC103322016, LOC103337646, LOC103329757, LOC103330674, LOC103323130, LOC103323261, LOC103342507, LOC103326935, LOC103320337, LOC103323434, LOC103343575, LOC103319155, LOC103330871, LOC103325472, LOC103328003, LOC103339230,
LOC103337014, LOC103333418, LOC103342430, LOC103334261, LOC107881258, LOC103328388, LOC103336874, LOC103330350, LOC103319726, LOC103326540, LOC103323110, LOC103341692, LOC103326602, LOC103335554, LOC103330328, LOC103331379, LOC103344234, LOC103329549, LOC103334912, LOC103333957, LOC103326753, LOC107880824, LOC103341107, LOC103340894, LOC103342722,
LOC103337917, LOC103335907, LOC103332187, LOC103334209, LOC103332147, LOC103333283, LOC103338830, LOC103325931, LOC103326063, LOC103319988, LOC103326782, LOC103330760, LOC103338831, LOC103342224, LOC103322252, LOC103330058, LOC103333688, LOC103326867, LOC103328589, LOC103328396, LOC103334624, LOC107881394, LOC103336159, LOC103341998, LOC103333852,
LOC103340489, LOC103334079, LOC103321065, LOC103327724, LOC103323126, LOC103328942, LOC103339173, LOC103335459, LOC103331169, LOC103329976, LOC103341479, LOC103320625, LOC103334007, LOC103344550, LOC103331875, LOC103331109, LOC103326250, LOC103326901, LOC103324000, LOC103342155, LOC103335209, LOC103336110, LOC103324585, LOC103324946, LOC103340493,
LOC103326541, LOC103331044, LOC103336711, LOC103326208, LOC103339902, LOC103320762, LOC103326076, LOC103327551, LOC103326246, LOC103344075, LOC103337640, LOC103319253, LOC103329238, LOC103336753, LOC103327295, LOC103334370, LOC103331077, LOC103320636, LOC103330810, LOC103318714, LOC103322645, LOC103324089, LOC107881017, LOC103322351, LOC103330608,
LOC103319124, LOC103322846, LOC103332425, LOC103318610, LOC103333996, LOC103338345, LOC103328125, LOC103327872, LOC103325037, LOC103328820, LOC103318734, LOC103323220, LOC103336443, LOC103341156, LOC103324611, LOC103332420, LOC103321100, LOC103322395, LOC103335293, LOC103326036, LOC103332002, LOC103329766, LOC103319928, LOC103334816, LOC103326055,
LOC103335765, LOC103342296, LOC103342427, LOC103343117, LOC103343869, LOC103324484, LOC103340754, LOC103339602, LOC103324358, LOC103331522, LOC103324596, LOC103341381, LOC103336084, LOC103318679, LOC103326526, LOC103329505, LOC103335297, LOC103329846, LOC103335362, LOC107881580, LOC103337378, LOC103319051, LOC103338458, LOC103328454, LOC103337221,
LOC103334042, LOC103343755, LOC103343373, LOC103333252, LOC103327320, LOC103343144, LOC103330147, LOC103318657, LOC103321885, LOC103338118, LOC103325233, LOC103324791, LOC107881672, LOC103331097, LOC107880681, LOC103323966, LOC103341622, LOC103326685, LOC103321704, LOC103321629, LOC103319291, LOC103323387, LOC103320889, LOC103339524, LOC103333527,
LOC103329751, LOC103343428, LOC103335125, LOC103318949, LOC103322422, LOC103328801, LOC103331844, LOC103332122, LOC103336206, LOC103335366, LOC103320824, LOC103343879, LOC103332280, LOC103322933, LOC103344107, LOC107880930, LOC103343943, LOC103328637, LOC103322614, LOC103344655, LOC103319999, LOC103323262, LOC103326950, LOC103338413, LOC103334264,
LOC103341730, LOC103337897, LOC107880957, LOC103339233, LOC103325741, LOC103335901, LOC103329092, LOC103319429, LOC103333817, LOC103339341, LOC107881978, LOC103327075, LOC103331358, LOC103326610, LOC103322859, LOC103326194, LOC103335919, LOC103335660, LOC107880096, LOC103326499, LOC103343245, LOC103330294, LOC103321774, LOC103343106, LOC103323800,
LOC103337084, LOC103339037, LOC103330166, LOC103333234, LOC103332893, LOC103322631, LOC103340119, LOC103323279, LOC103335738, LOC103331433, LOC103338185, LOC103318974, LOC103342280, LOC103336236, LOC103344678, LOC103332850, LOC103339260, LOC103318563, LOC103327126, LOC103332034, LOC103335250, LOC103343520, LOC103332824, LOC103340002, LOC103332031,
LOC103336722, LOC103338866, LOC103325840, LOC103335509, LOC103338918, LOC103334911, LOC103325641, LOC103327341, LOC103322510, LOC107880981, LOC103342616, LOC103331948, LOC103342867, LOC107881414, LOC103329664, LOC107881210, LOC103322752, LOC103332924, LOC107881098, LOC103324390, LOC103326560, LOC103320028, LOC103340303, LOC103344302, LOC107881454,
LOC103343283, LOC103337745, LOC103321438, LOC103337439, LOC103338247, LOC103330791, LOC103340949, LOC103321943, LOC103329518, LOC103343420, LOC107881409, LOC103333898, LOC103339069, LOC103338511, LOC103335501, LOC103339163, TRNAL-CAG, LOC103331892, LOC103338792, LOC103333030, LOC103335161, LOC107881955, LOC103319272, LOC103343747, LOC103336308,
LOC103322718, LOC103339606, LOC103323180, LOC103328652, LOC103327444, LOC103331629, LOC103324535, LOC103334471, LOC103339400, LOC103343284, LOC103327221, LOC103328688, LOC103331843, LOC103321274, LOC103331345, LOC103322478, LOC103340036, LOC103333818, LOC103333229, LOC103324872, LOC103341044, LOC103342809, LOC103324354, TRNAV-UAC, LOC103330078,
LOC103340123, LOC107881486, LOC103328427, LOC103336162, LOC103337736, TRNAS-UGA, LOC103341184, LOC103340332, LOC103337505, LOC103343426, LOC103325981, LOC103335247, LOC103329540, LOC103335928, LOC103326442, LOC103326770, LOC103330717, LOC103328051, LOC103319165, LOC103342963, LOC103323299, LOC103342743, LOC103340292, LOC103321367, LOC103332871,
LOC103333468, LOC103324811, LOC103330534, LOC103325406, LOC103340495, LOC103333672, LOC103343562, LOC103338707, LOC103327200, LOC103330956, LOC103333656, LOC103326808, LOC103322191, LOC103327384, LOC103341984, LOC103342639, LOC103330252, LOC103331784, LOC103332874, LOC107881600, LOC103331079, LOC107881827, LOC107881234, LOC103340549, LOC103333465,
LOC107881986, LOC103332951, LOC103324715, LOC103336416, LOC103318695, LOC103326484, LOC103325645, LOC103328933, LOC103339013, LOC103327757, LOC107880083, LOC103343726, LOC107880562, LOC103331977, LOC107881345, LOC103320030, LOC103326993, LOC103328888, LOC103342126, LOC103342922, LOC103339041, LOC103341015, LOC103329775, LOC103328586, LOC103333198,
LOC103325631, LOC107880687, LOC103338957, LOC103330121, LOC103319502, LOC103332692, LOC103335627, LOC103329819, LOC103328549, LOC103328782, LOC103326395, LOC103336409, LOC103319185, LOC103320260, LOC103343133, LOC107881214, LOC103337470, LOC103344525, LOC103336589, LOC103328934, LOC103341035, LOC103332174, LOC103342844, LOC103326264, LOC103341676,
LOC103331370, LOC103332277, LOC103320587, LOC103327325, LOC103343632, LOC103335523, LOC103342862, LOC103324200, LOC103328676, LOC103328084, LOC107880405, LOC103335108, LOC103336746, LOC103337974, LOC103341235, LOC103324597, LOC103340967, LOC103338708, LOC103320564, LOC103325194, LOC103321981, LOC103341521, LOC103323923, LOC103341402, LOC103342542,
LOC107881684, LOC103320869, LOC103330977, LOC103340944, LOC103327586, LOC103342304, LOC103329866, LOC103342360, LOC103327503, LOC103341466, LOC103334277, LOC103338779, LOC103341196, LOC103333614, LOC103342797, LOC103339588, LOC103321528, LOC103335451, LOC103329897, TRNAT-CGU, LOC103330287, LOC103344094, LOC103337214, LOC103340662, LOC103325077,
LOC103325405, LOC103339203, LOC107881356, LOC103344503, LOC103337167, LOC103336932, LOC103320085, LOC103329930, LOC103331264, LOC103329944, LOC103326243, LOC103328632, LOC103343539, LOC107881224, LOC103329056, LOC103336095, LOC107880806, LOC103321675, LOC103324037, LOC103331240, LOC103340477, LOC107881567, LOC103330179, LOC103342720, LOC103326793,
LOC103331957, LOC103321526, LOC103340841, LOC103336966, LOC103333002, LOC103342854, LOC103321061, LOC103337772, LOC103330056, LOC103321467, LOC103324580, LOC103340653, LOC103322732, LOC103340331, LOC103342875, LOC103323732, LOC103324541, LOC103342240, LOC103341740, LOC103333946, LOC103319089, LOC103320916, LOC103322596, LOC103333798, LOC103326962,
LOC103322469, LOC103329806, LOC103319215, LOC103321108, LOC103326882, LOC103329433, LOC103338083, LOC103329907, LOC103341655, LOC103321314, LOC103340391, LOC103322290, LOC103321796, LOC103338711, LOC103327370, LOC103330860, LOC103329160, LOC103329072, LOC103344489, LOC103332822, LOC103325873, LOC103322681, LOC103341064, LOC103342164, LOC103320232,
LOC103323995, LOC103328134, LOC103344225, LOC103323435, LOC103339366, LOC103326412, LOC103328748, LOC103331863, LOC103322089, LOC103333651, LOC103340349, LOC103323625, LOC103338388, LOC103328508, LOC103332033, LOC103332204, LOC103342077, LOC103334901, LOC103339960, LOC103326949, LOC103343854, LOC103330148, LOC103323571, LOC103326300, LOC103326297,
LOC103338011, LOC103325133, LOC107880441, LOC103343529, LOC103334438, LOC103339045, LOC103325536, LOC103327815, LOC103339248, LOC103335147, LOC103327812, LOC103337536, LOC103321970, LOC103321076, LOC103334313, LOC103344577, LOC103327594, LOC103331679, LOC103341253, LOC103322786, LOC103321916, LOC103334170, LOC103332298, LOC103322127, LOC103343783,
LOC103326966, LOC103325716, LOC103342716, LOC103332689, LOC103320106, LOC103334219, LOC103327631, LOC103326520, LOC107881200, LOC103332869, LOC103318824, LOC103335087, LOC103335706, LOC103320968, LOC103330763, LOC103340678, LOC103324697, LOC103323106, LOC103329525, LOC103322036, LOC103343971, LOC103332073, LOC103333079, LOC103334813, LOC103325524,
LOC103339132, LOC103328792, LOC103320667, LOC103328578, LOC103319069, LOC103327809, LOC103336170, LOC103321136, LOC103335904, LOC103341151, LOC103325271, LOC103341993, LOC107880803, LOC103331581, LOC103339617, LOC107881381, LOC103334488, LOC103343174, LOC103328618, LOC103338222, LOC103327522, LOC103338802, LOC103330773, LOC103328228, LOC103318940,
LOC103322552, LOC103335043, LOC103318834, LOC103328112, LOC103328966, LOC103337178, LOC103323680, LOC103326435, LOC103331411, LOC103333248, LOC103330646, LOC103332785, LOC103318687, LOC103332082, LOC103331456, LOC103321881, LOC103327167, LOC103334982, LOC103342707, LOC103331286, LOC103336519, LOC103332839, LOC103328983, LOC103336394, LOC103337978,
LOC107880798, LOC103335171, LOC103322005, LOC103332088, LOC103338198, LOC103319193, LOC107881227, LOC103324384, LOC103337284, LOC103324808, LOC103336846, LOC103326455, LOC103318891, LOC103321486, LOC103342690, LOC103325351, LOC103323273, LOC103336033, LOC103340784, LOC103337866, LOC103342052, LOC103332505, LOC103337274, LOC103321211, LOC103343028,
LOC103340705, LOC103322120, LOC103342803, LOC103319617, LOC103338428, LOC103331961, LOC103335711, LOC103334403, LOC103330636, LOC103332253, LOC103330951, LOC103335184, LOC103321521, LOC103324507, LOC103334873, LOC103340285, LOC103327574, LOC103338148, LOC103321829, LOC103331225, LOC103334881, LOC103340335, LOC103331212, LOC103344011, LOC107881201,
LOC103343503, LOC103337396, LOC103342491, LOC103318999, LOC103332550, LOC103336482, LOC103344630, LOC103343281, LOC103336334, LOC103328828, LOC103329854, LOC103342250, LOC103331736, LOC103340664, LOC103338434, LOC103332948, LOC103341224, LOC103341287, LOC103321381, LOC103333626, LOC103328921, LOC103329197, LOC103335337, LOC103324556, LOC103325096,
LOC103341769, LOC103339298, LOC103335421, LOC103323602, LOC103331458, LOC103326588, LOC103337390, LOC103321592, LOC103320331, LOC103326672, LOC103338354, LOC103342048, LOC103339468, LOC103341251, LOC103330169, LOC103337892, LOC103337755, LOC103322260, LOC103318962, LOC103332195, LOC103335657, LOC103327850, LOC103341808, LOC103320731, LOC103340359,
LOC103341145, LOC107881844, LOC103321197, LOC103341945, LOC103342382, LOC103336060, LOC103325615, LOC103328545, LOC103341581, LOC103335947, LOC103332594, LOC103339849, LOC103324621, LOC103342483, LOC103342260, LOC103328664, LOC103320961, LOC103327936, LOC103335314, LOC103332046, LOC103321886, LOC103330137, LOC103329019, LOC103335464, LOC103330046,
LOC103330590, LOC103341061, LOC103333814, LOC103326214, LOC103337060, LOC103336336, LOC103344053, LOC103337912, LOC103324482, LOC103325826, LOC103332950, LOC103319083, LOC103329051, LOC103339285, LOC103339426, LOC103323401, LOC103320905, LOC103334626, LOC103319658, LOC103319835, LOC103335216, LOC107881182, LOC103332531, LOC103322670, LOC103336327,
LOC103322355, LOC103321484, LOC103329320, LOC107880101, LOC103325706, LOC103342328, LOC103322532, LOC103343824, LOC103339094, LOC103335868, LOC103341391, LOC103329157, LOC103337229, LOC103319469, LOC103338625, LOC103332378, LOC103329670, LOC103322343, LOC103340465, LOC107881584, LOC103320244, LOC107880760, LOC103327052, LOC103331713, LOC103330570,
LOC107880982, LOC103333324, LOC103343376, LOC103329298, LOC103342444, LOC107881707, LOC103329180, LOC103343972, LOC103327255, LOC103327699, LOC103327462, LOC103331143, LOC103322652, LOC103341226, LOC103336704, LOC103321348, LOC103323162, LOC103326438, LOC103328203, LOC103326238, LOC103328740, LOC103331144, LOC103340323, LOC103336074, LOC103338449,
LOC103322039, LOC103337706, LOC103319478, LOC103338377, LOC103320128, LOC103319293, LOC103334547, LOC103339805, LOC103337266, LOC103330299, LOC103325953, LOC103320334, LOC103341592, LOC103344074, LOC103321035, LOC103336706, LOC103340173, LOC103323139, LOC103323959, LOC103331981, LOC103322216, LOC103330785, LOC103328780, LOC103336429, LOC103332908,
LOC103335454, LOC103323398, LOC103333204, LOC103324891, LOC103330438, LOC103327182, LOC103335160, LOC103335963, LOC103339212, LOC103340781, LOC103323022, LOC103339543, LOC103326166, LOC103324415, LOC103329870, LOC103330567, LOC103335001, LOC103344123, LOC103319846, LOC103337307, LOC103332551, LOC103343343, LOC103322811, LOC103334259, LOC103332741,
LOC103337994, LOC103333522, LOC103340864, LOC103335915, LOC103338021, LOC107881360, LOC103331919, LOC103342631, LOC103330296, LOC103328481, LOC103331808, LOC103333464, LOC103327718, LOC103337583, LOC103343010, LOC103344628, LOC107881366, LOC103325777, LOC103343475, LOC103343939, LOC103328045, LOC103332339, LOC103340321, LOC103324600, LOC103341263,
LOC103332966, LOC103335710, LOC103335197, LOC103331619, LOC103334437, LOC103324649, LOC107880455, LOC103341468, LOC103329694, LOC103342107, LOC103326619, LOC103335388, LOC103336676, LOC103324950, LOC103326332, LOC103326600, LOC103339382, LOC103333478, LOC103320846, LOC103326054, LOC103335546, LOC103334823, LOC103323539, LOC103328815, LOC103324920,
LOC103339397, LOC103329219, LOC103333239, LOC103323874, LOC103336441, LOC103333788, LOC103332987, LOC103323971, LOC103326125, LOC103344063, LOC103343074, LOC103338480, LOC103342018, LOC103322803, LOC103327439, LOC107880433, LOC103337926, LOC103335346, LOC103326985, LOC103333719, LOC103330219, LOC103324990, LOC103322141, LOC103337380, LOC103329818,
LOC103338616, LOC103339549, LOC103321127, LOC103320738, LOC103322169, LOC103339860, LOC103330034, LOC103327294, LOC103335021, LOC103343547, LOC103319415, LOC103341003, LOC103343078, LOC103319246, LOC103335580, LOC103320405, LOC103344153, LOC103339386, LOC107880700, LOC103319473, LOC103327078, LOC103333266, LOC103335940, LOC103322362, LOC103337701,
LOC103331676, LOC103330031, LOC103320127, LOC103323972, LOC103328132, LOC103320770, LOC103329097, LOC103329891, LOC103323472, LOC103322920, LOC103328504, LOC103331941, LOC103342618, LOC103325543, LOC103336285, LOC103343585, LOC103337278, LOC103328839, LOC103329750, LOC103333811, LOC103336235, LOC103325307, LOC103341593, LOC103335379, LOC103320065,
LOC103321519, LOC103340337, LOC103323042, LOC103335106, LOC103318795, LOC103339370, LOC103327963, LOC107880154, LOC103338958, LOC103326559, LOC103336715, LOC103329071, LOC103334949, LOC103336800, LOC103336305, LOC103340338, LOC103343149, LOC107880551, LOC103331579, LOC103336875, LOC103339470, LOC103321893, LOC103338507, LOC103343265, LOC103320384,
LOC103319802, LOC103318746, LOC103336171, LOC103320880, LOC103319650, LOC103327528, LOC103321541, LOC103326998, LOC107880942, LOC103329441, LOC103322518, LOC103323983, LOC103338360, LOC103339652, LOC103323690, LOC103330102, LOC103321414, LOC103342046, LOC103331670, LOC103330210, LOC103333875, LOC103332568, LOC103339899, LOC103340048, LOC103321126,
LOC103343750, LOC103332456, LOC103324416, LOC103320979, LOC103321002, LOC103319627, LOC107881106, LOC103336672, LOC103325192, LOC103322385, LOC103336273, LOC103336496, LOC107881166, LOC103339822, LOC103330957, LOC103319953, LOC103331363, LOC103336577, LOC103325475, LOC103337420, LOC103333969, LOC103324861, LOC103341541, LOC103325937, LOC103324402,
LOC103335452, LOC103342365, LOC103342330, LOC103335876, LOC103331889, LOC103330858, LOC103328350, LOC103344643, LOC103341579, LOC103335107, LOC103320153, LOC103341794, LOC103321726, LOC103335188, LOC103320092, LOC103329730, LOC103325995, LOC103342157, LOC103325898, LOC103328482, LOC103336789, LOC103335299, LOC103335470, LOC103325552, LOC103341599,
LOC103332902, LOC107880142, LOC103333742, LOC103331263, LOC103322187, LOC103343115, LOC103319346, LOC103335942, LOC103335460, LOC103337073, LOC107881446, LOC103321845, LOC103327997, LOC107881704, LOC103333944, LOC103338892, LOC103333625, LOC103336287, LOC103325174, LOC103331786, LOC103325734, LOC103324257, LOC103339631, LOC103341875, LOC103319144,
LOC103330381, LOC103337659, LOC103321727, LOC103320744, LOC103331378, LOC103320716, LOC103323211, LOC103327546, LOC103327627, LOC103328309, LOC103338418, LOC103339728, LOC103334850, LOC103331774, LOC107881828, LOC103331043, LOC103331724, LOC103328465, LOC103323222, LOC103331542, LOC103337965, LOC103331600, LOC103330310, LOC103319027, LOC103333696,
LOC103326771, LOC103332808, LOC103326928, LOC103337431, LOC103335637, LOC103328114, LOC103333704, LOC103318859, LOC103339110, LOC103330384, LOC103322644, LOC103330937, LOC103322903, LOC103326116, LOC103324851, LOC103330358, LOC103337808, LOC103324048, LOC103326570, LOC103340721, LOC103329831, LOC103333206, LOC103323088, LOC103344529, LOC103335430,
LOC103321510, LOC103330593, LOC103338980, LOC103336825, LOC103326684, LOC103327654, LOC103322973, LOC103322023, LOC103322853, LOC103341735, LOC103335650, LOC103331238, LOC107880726, LOC103341941, LOC103337423, LOC103323212, LOC103325188, LOC103326044, LOC103329900, LOC103320038, LOC103342200, LOC103337579, LOC103340016, LOC103330080, LOC103336375

Regulon: LOC103331940 targets
